FAD biosynthesis in Shewanella atlantica

Class: Cofactor biosynthesis. Proteins placed by automatic annotation (unreviewed entries).

Sub-pathway: FAD from FMN
Step 1 of 1: FAD synthase (EC 2.7.7.2); riboflavin kinase (EC 2.7.1.26). Genes: EKG39_02945 (A0A431WH60)
  FMN + ATP + H(+) = FAD + diphosphate [RHEA:17237]
  riboflavin + ATP = FMN + ADP + H(+) [RHEA:14357]
